A KEGG organism pathway
Organism: Arthrobacter koreensis (Prokaryotes > Bacteria > Actinomycetota > Arthrobacter)
Genes are placed on KEGG's reference pathway by orthology. The organism may not use every step.
Only part of this genome's gene assignments is listed here.

Reactions:
* Benzyl alcohol => Benzaldehyde. Benzyl alcohol + NAD+ <=> Benzaldehyde + NADH + H+ (R01763, EC 1.1.1.90). Catalysed by aryl-alcohol dehydrogenase: N9A08_00900.

This pathway is Toluene degradation - Arthrobacter koreensis.
KEGG pathway ako00623
Class: Metabolism > Xenobiotics biodegradation and metabolism
